# Ubiquinone and other terpenoid-quinone biosynthesis - Mycobacterium canettii CIPT 140070017
KEGG pathway mcz00130
Organism: Mycobacterium canettii CIPT 140070017 (Prokaryotes > Bacteria > Actinomycetota > Mycobacterium)
The steps and any description are KEGG's general ones. This genome's genes are matched to them by orthology.
Class: Metabolism > Metabolism of cofactors and vitamins

Ubiquinone (UQ), also called coenzyme Q, and plastoquinone (PQ) are electron carriers in oxidative phosphorylation and photosynthesis, respectively. The quinoid nucleus of ubiquinone is derived from the shikimate pathway; 4-hydroxybenzoate is directly formed from chorismate in bacteria, while it can be formed from either chorismate or tyrosine in yeast. The following biosynthesis of terpenoid moiety involves reactions of prenylation, decarboxylation, and three hydroxylations alternating with three methylations. The order of these reactions are somewhat different between bacteria and yeast. Phylloquinone (vitamin K1), menaquinone (vitamin K2), and tocopherol (vitamin E) are fat-soluble vitamins. Phylloquinone is a compound present in all photosynthetic plants serving as a cofactor for photosystem I-mediated electron transport. Menaquinone is an obligatory component of the electron-transfer pathway in bacteria.

## Menaquinone biosynthesis, chorismate (+ polyprenyl-PP) => menaquinol (module M00116, partly present)
1. Chorismate <=> Isochorismate (R01717, EC 5.4.4.2). Catalysed by isochorismate synthase: BN45_60240.
2. Isochorismate => 2-Succinyl-5-enolpyruvyl-6-hydroxy-3-cyclohexene-1-carboxylate. Isochorismate + 2-Oxoglutarate <=> 2-Succinyl-5-enolpyruvyl-6-hydroxy-3-cyclohexene-1-carboxylate + CO2 (R08165, EC 2.2.1.9). Catalysed by 2-succinyl-5-enolpyruvyl-6-hydroxy-3-cyclohexene-1-carboxylate synthase: menD (BN45_10622).
3. 2-Succinyl-5-enolpyruvyl-6-hydroxy-3-cyclohexene-1-carboxylate => (1R,6R)-6-Hydroxy-2-succinylcyclohexa-2,4-diene-1-carboxylate. Reaction R08166. No gene is listed for this step.
4. (1R,6R)-6-Hydroxy-2-succinylcyclohexa-2,4-diene-1-carboxylate => 2-Succinylbenzoate. 2-Succinylbenzoate + H2O <=> (1R,6R)-6-Hydroxy-2-succinylcyclohexa-2,4-diene-1-carboxylate (R04031, EC 4.2.1.113). Catalysed by o-succinylbenzoate synthase: menC (BN45_10620).
5. 2-Succinylbenzoate => 2-Succinylbenzoyl-CoA. ATP + 2-Succinylbenzoate + CoA <=> AMP + Diphosphate + 2-Succinylbenzoyl-CoA (R04030, EC 6.2.1.26). Catalysed by o-succinylbenzoate---CoA ligase: menE (BN45_10609).
6. 2-Succinylbenzoyl-CoA <=> 1,4-Dihydroxy-2-naphthoyl-CoA. 2-Succinylbenzoyl-CoA <=> 1,4-Dihydroxy-2-naphthoyl-CoA + H2O (R07263, EC 4.1.3.36). Catalysed by naphthoate synthase: menB (BN45_10615).
7. 1,4-Dihydroxy-2-naphthoyl-CoA => 1,4-Dihydroxy-2-naphthoate. 1,4-Dihydroxy-2-naphthoyl-CoA + H2O <=> 1,4-Dihydroxy-2-naphthoate + CoA (R07262, EC 3.1.2.28). Catalysed by 1,4-dihydroxy-2-naphthoyl-CoA hydrolase: BN45_50111.
8. 1,4-Dihydroxy-2-naphthoate + all-trans-Polyprenyl diphosphate => Demethylmenaquinol. all-trans-Polyprenyl diphosphate + 1,4-Dihydroxy-2-naphthoate <=> Demethylmenaquinol + Diphosphate + CO2 (R10757, EC 2.5.1.74). Catalysed by 1,4-dihydroxy-2-naphthoate polyprenyltransferase: BN45_10520, menA (BN45_10601).
9. Demethylmenaquinol => Menaquinol. Demethylmenaquinol + S-Adenosyl-L-methionine <=> Menaquinol + S-Adenosyl-L-homocysteine (R09736, EC 2.1.1.163). Catalysed by demethylmenaquinone methyltransferase / 2-methoxy-6-polyprenyl-1,4-benzoquinol methylase: ubiE (BN45_10625).

## Further reactions
  2-Methoxy-6-all-trans-polyprenyl-1,4-benzoquinol => 5-Methoxy-2-methyl-3-(all-trans-polyprenyl)benzene-1,4-diol. S-Adenosyl-L-methionine + 2-Methoxy-6-all-trans-polyprenyl-1,4-benzoquinol <=> S-Adenosyl-L-homocysteine + 5-Methoxy-2-methyl-3-(all-trans-polyprenyl)benzene-1,4-diol (R09737, EC 2.1.1.201). Catalysed by demethylmenaquinone methyltransferase / 2-methoxy-6-polyprenyl-1,4-benzoquinol methylase: ubiE.
  Chorismate <=> 4-Hydroxybenzoate. 4-Hydroxybenzoate + Pyruvate <=> Chorismate (R01302, EC 4.1.3.40). Catalysed by chorismate lyase: BN45_51360.
  2-Polyprenyl-6-methoxy-1,4-benzoquinone + S-Adenosyl-L-methionine <=> 2-Polyprenyl-3-methyl-6-methoxy-1,4-benzoquinone + S-Adenosyl-L-homocysteine (R08774). Catalysed by demethylmenaquinone methyltransferase / 2-methoxy-6-polyprenyl-1,4-benzoquinol methylase: ubiE.
